FoF1-type ATP synthase in Candidatus Methanoplasma termitum MpT1

Genome GCF_000800805.1 (Thermoplasmatota); 1 of 12 orthologous groups present.

- AtpE, FoF1-type ATP synthase, membrane subunit c/Archaeal/vacuolar-type H+-ATPase, subunit K (COG0636; EC 7.1.2.2): Mpt1_RS06095 (WP_202965144.1, 81 aa)
  ATP + H2O + 4 H(+)(in) = ADP + phosphate + 5 H(+)(out)
Not found in this genome: AtpA (COG0056), AtpD (COG0055), AtpG (COG0224), AtpH (COG0712), AtpC (COG0355), AtpB (COG0356), AtpF (COG0711), AtpI (COG3312), AtpZ (COG5336), Atp1 (COG5756), AtpR (COG5757)
